Gut microbiome atlas model msp_0759, a genome-scale metabolic model of unclassified Clostridiales 5 (metagenomic species pangenome msp_0759): subsystems with one or two reactions
The model file names no subsystems; reactions are grouped by the subsystem or pathway that their identifiers have in BiGG, VMH, KEGG or MetaCyc, so a group may be only a fragment of its pathway.

(aminomethyl)phosphonate degradation
1. Pyrophosphate phosphohydrolase, EC 3.6.1.1
   H2O + PPi -> 2 Phosphate + 2 H+  (cytosol)

Riboflavin metabolism
1. ATP:riboflavin 5'-phosphotransferase, EC 2.7.1.26
   ATP + Riboflavin -> ADP + FMN  (cytosol)
2. ATP:FMN adenylyltransferase, EC 2.7.7.2
   ATP + FMN -> PPi + FAD  (cytosol)

pyruvate fermentation to acetate and lactate I
1. pyruvate:NAD+ 2-oxidoreductase (CoA-acetylating), EC 1.2.4.1, 1.8.1.4, 2.3.1.12, 1.2.1.51
   NAD + CoA + Pyruvate -> NADH + CO2 + Acetyl-CoA  (cytosol)

Taurine and hypotaurine metabolism
1. Acetyl-CoA:orthophosphate acetyltransferase, EC 2.3.1.8
   Phosphate + Acetyl-CoA + H+ <-> CoA + Acetylphosphate  (cytosol)
2. (5-Glutamyl)-peptide:amino-acid 5-glutamyltransferase, EC 2.3.2.2
   H+ + Taurine + (5-L-Glutamyl)-peptide <-> 5-Glutamyl-taurine + Peptide  (cytosol)

superoxide radicals degradation
1. Superoxide:superoxide oxidoreductase, EC 1.15.1.1
   2 O2- -> O2 + H2O2  (cytosol)

sorbitol biosynthesis II
1. D-Glucose:D-fructose oxidoreductase, EC 1.1.99.28
   D-Glucose + D-Fructose -> Gluconolactone + Sorbitol  (cytosol)

glycerol degradation V
1. Phosphoenolpyruvate:glycerone phosphotransferase, EC 2.7.1.121
   Phosphoenolpyruvate + Glycerone -> Pyruvate + Glycerone-phosphate  (cytosol)

Biotin metabolism
1. Biotin:CoA ligase (AMP-forming), EC 6.2.1.11, 6.3.4.9, 6.3.4.10, 6.3.4.11, 6.3.4.15
   PPi + Biotinyl-5-AMP -> ATP + H+ + BIOT  (cytosol)
2. Biotinyl-5'-AMP:apo-[carboxylase] ligase (AMP-forming), EC 6.3.4.9, 6.3.4.10, 6.3.4.11, 6.3.4.15
   Biotinyl-5-AMP + Apo-[carboxylase] -> AMP + Holo-[carboxylase]  (cytosol)

Inositol phosphate metabolism
1. myo-Inositol 1-phosphate phosphahydrolase, EC 3.1.3.25
   H2O + Inositol 1-phosphate -> Phosphate + H+ + L-Inositol  (cytosol)
2. myo-Inositol 4-phosphate phosphahydrolase, EC 3.1.3.25
   H2O + Inositol 4-phosphate -> Phosphate + H+ + L-Inositol  (cytosol)

Toluene degradation
1. 4-hydroxybenzaldehyde:NAD+ oxidoreductase, EC 1.2.1.28, 1.2.1.64, 1.2.1.67
   H2O + NAD + p-Hydroxybenzaldehyde -> NADH + 2 H+ + 4-Hydroxybenzoate  (cytosol)
2. 4-Methylmuconolactone lyase (decyclizing), EC 5.5.1.1
   4-Methylmuconolactone <-> H+ + 3-Methyl-cis,cis-muconate  (cytosol)

L-idonate degradation
1. D-Gluconate:NAD+ 5-oxidoreductase, EC 1.1.1.69
   NADH + H+ + 5-Dehydrogluconate -> NAD + GLCN  (cytosol)
2. D-Gluconate:NADP+ 5-oxidoreductase, EC 1.1.1.69
   NADPH + H+ + 5-Dehydrogluconate -> NADP + GLCN  (cytosol)

sedoheptulose bisphosphate bypass
1. ATP:Sedoheptulose 7-phosphate 1-phosphotransferase, EC 2.7.1.11
   ATP + Sedoheptulose7-phosphate -> ADP + Sedoheptulose 1,7-bisphosphate  (cytosol)

L-lysine biosynthesis I
1. L-Aspartate-4-semialdehyde hydro-lyase (adding pyruvate and, EC 4.2.1.52
   Pyruvate + L-Aspartate4-semialdehyde -> 2 H2O + H+ + Dihydrodipicolinate  (cytosol)

C5-Branched dibasic acid metabolism
1. Succinyl-CoA:citramalate CoA-transferase, EC 2.8.3.7
   Succinyl-CoA + Itaconate <-> Succinate + Itaconyl-CoA  (cytosol)

Caprolactam degradation
1. epsilon-Caprolactone lactonohydrolase, EC 3.1.1.17
   H2O + 2-Oxepanone -> H+ + 6-Hydroxyhexanoate  (cytosol)

arachidonate metabolites biosynthesis
1. (5-Glutamyl)-peptide:amino-acid 5-glutamyltransferase, EC 2.3.2.2
   H2O + Leukotriene C4 <-> L-Glutamate + LTD4  (cytosol)

catechol degradation to beta-ketoadipate
1. 2,5-Dihydro-5-oxofuran-2-acetate lyase (decyclizing), EC 5.5.1.1
   Muconolactone <-> H+ + cis,cis-Muconate  (cytosol)

Selenocompound metabolism
1. Selenomethionine methanethiol-lyase (deaminating), EC 4.4.1.11
   H2O + Selenomethionine <-> NH3 + 2-Oxobutyrate + Methaneselenol  (cytosol)
2. Selenocystathionine L-homocysteine-lyase (deaminating), EC 4.4.1.8
   H2O + Selenocystathionine -> NH3 + Pyruvate + Selenohomocysteine  (cytosol)

lactose degradation II
1. 3-Ketolactose galactohydrolase, EC 3.2.1.23
   H2O + 3-Ketolactose -> beta-D-Glucose + 3-Keto-beta-D-galactose  (cytosol)

Chlorocyclohexane and chlorobenzene degradation
1. Chloroacetic acid halidohydrolase, EC 3.8.1.2, 3.8.1.3
   H2O + Chloroacetic acid <-> H+ + Cl- + Glycolate  (cytosol)
2. rxn03691, EC 5.5.1.1
   H+ + 3-Chloro-cis,cis-muconate <-> CO2 + Cl- + Protoanemonin  (cytosol)

Ethylbenzene degradation
1. rxn03796, EC 2.3.1.16, 2.3.1.-
   CoA + Benzoyl acetyl-CoA -> Acetyl-CoA + Benzoyl-CoA  (cytosol)

Styrene degradation
1. rxn03798, EC 2.8.3.1
   Acetate + Lactoyl-CoA <-> Acetyl-CoA + L-Lactate  (cytosol)
2. phenylacetonitrile aminohydrolase, EC 3.5.5.1
   NH3 + PACT -> 2 H2O + H+ + Benzyl cyanide  (cytosol)

poly(ribitol phosphate) wall teichoic acid biosynthesis I (B. subtilis)
1. UDP-N-acetyl-D-mannosamine:N-acetyl-beta-D-, EC 2.4.1.187
   UDP-N-acetyl-D-mannosamine + Undecaprenyl diphospho N-acetyl-glucosamine <-> UDP + N-Acetyl-beta-D-mannosaminyl-1,4-N-acetyl-D- glucosaminyldiphosphoundecaprenol  (cytosol)

Aminobenzoate degradation
1. Nitrile aminohydrolase, EC 3.5.5.1
   2 H2O + Cyanobenzene <-> NH3 + Benzoate  (cytosol)

unsaturated, even numbered fatty acid beta-oxidation
1. rxn03874, EC 4.2.1.17
   H2O + Crotonyl-CoA <-> 3-Hydroxybutanoyl-CoA  (cytosol)

Biosynthesis of ansamycins
1. sedoheptulose-7-phosphate:D-glyceraldehyde-3-phosphate, EC 2.2.1.1
   ribose-5-phosphate + Aminofructose 6-phosphate -> Sedoheptulose7-phosphate + Iminoerythrose 4-phosphate  (cytosol)

Naphthalene degradation
1. alcohol:NAD+ oxidoreductase, EC 1.1.1.1
   NADH + H+ + 1-Naphthaldehyde -> NAD + 1-Naphthalenemethanol  (cytosol)
2. alcohol:NAD+ oxidoreductase, EC 1.1.1.1
   NADH + H+ + 2-Naphthaldehyde -> NAD + (2-Naphthyl)methanol  (cytosol)

Carotenoid biosynthesis
1. xanthoxin:NAD+ oxidoreductase, EC 1.1.1.288
   NADH + H+ + Abscisic aldehyde -> NAD + Xanthoxin  (cytosol)

Metabolism of xenobiotics by cytochrome P450
1. Trichloroethanol:NAD+ oxidoreductase, EC 1.1.1.1
   NADH + H+ + Chloral hydrate -> H2O + NAD + Trichloroethanol  (cytosol)

adenosylcobalamin biosynthesis II (aerobic)
1. S-adenosyl-L-methionine:precorrin-1 C-methyltransferase, EC 2.1.1.107
   S-Adenosyl-homocysteine + H+ + Precorrin 2 -> S-Adenosyl-L-methionine + Precorrin 1  (cytosol)
2. S-adenosyl-L-methionine:uroporphyrinogen-III C-methyltransferase, EC 2.1.1.107
   S-Adenosyl-homocysteine + H+ + Precorrin 1 -> S-Adenosyl-L-methionine + UroporphyrinogenIII  (cytosol)

kojibiose degradation
1. 2-alpha-D-glucosyl-D-glucose:phosphate beta-D-glucosyltransferase, EC 2.4.1.230
   Phosphate + H+ + 2-alpha-D-Glucosyl-D-glucose <-> D-Glucose + beta-D-Glucose 1-phosphate  (cytosol)

oxalate degradation II
1. formyl-CoA:oxalate CoA-transferase, EC 2.8.3.16
   Oxalate + Formyl-CoA <-> Formate + Oxalyl-CoA  (cytosol)

Ether lipid metabolism
1. Acetyl-CoA:1-alkyl-sn-glycero-3-phosphate 2-O-acetyltransferase, EC 2.3.1.51
   Acyl-CoA + 1-Alkyl-sn-glycero-3-phosphate -> CoA + 2-Acyl-1-alkyl-sn-glycero-3-phosphate  (cytosol)

Glycosphingolipid biosynthesis - ganglio series
1. N-Acetyl-D-galactosaminyl-(N-acetylneuraminyl)-D-galactosyl-D-, EC 3.2.1.52
   H2O + GM2 -> N-Acetyl-D-chondrosamine + GM3  (cytosol)

Penicillin and cephalosporin biosynthesis
1. Penicillin hydrolase, EC 3.5.2.6
   H2O + Penam -> H+ + Penicilloic acid  (cytosol)

UREA CYCLE
1. rxn07456, EC 6.3.5.5
   2 ATP + NH3 + H2CO3 -> 2 ADP + Phosphate + H+ + Carbamoylphosphate  (cytosol)

vancomycin resistance I
1. D-Ala-D-Ala dipeptidase, EC 3.4.13.22, 3.4.17.14
   H2O + Ala-Ala <-> 2 D-Alanine  (cytosol)

Biosynthesis of unsaturated fatty acids
1. rxn07573, EC 1.1.1.-
   NADPH + H+ + 3-Oxostearoyl-CoA -> NADP + 3-Hydroxystearoyl-CoA  (cytosol)

Lipoic acid metabolism
1. ATP:lipoate adenylyltransferase, EC 2.7.7.63
   ATP + H+ + Lipoate <-> PPi + Lipoyl-AMP  (cytosol)
2. rxn07585, EC 2.7.7.63
   Lipoyl-AMP + Apoprotein -> AMP + H+ + Protein N6-(lipoyl)lysine  (cytosol)

Tropane, piperidine and pyridine alkaloid biosynthesis
1. (E)-cinnamoyl-CoA:(R)-phenyllactate CoA-transferase, EC 2.8.3.17
   PLCT + (E)-Cinnamoyl-CoA <-> (E)-Cinnamate + (R)-Phenyllactyl-CoA  (cytosol)

Fluorobenzoate degradation
1. 4-fluoromuconolactone lyase (decyclizing), EC 5.5.1.1
   H+ + 3-Fluoro-cis,cis-muconate <-> 4-Fluoromuconolactone  (cytosol)

enterobacterial common antigen biosynthesis
1. UDP-N-acetylglucosamine:undecaprenylphosphate N-acetylglucosamine -1-phosphate transferase, EC 2.7.8.33
   UDP-N-acetylglucosamine + Undecaprenylphosphate <-> UMP + Undecaprenyl diphospho N-acetyl-glucosamine  (cytosol)

superpathway of cytosolic glycolysis (plants), pyruvate dehydrogenase and TCA cycle
1. 2-Oxogluterate dehydrogenase, EC 1.2.4.2, 1.8.1.4, 2.3.1.61
   NAD + CoA + 2-Oxoglutarate -> NADH + CO2 + Succinyl-CoA  (cytosol)

spermine and spermidine degradation I
1. Spermidine acetyltransferase, EC 2.3.1.57
   Acetyl-CoA + Spermidine -> CoA + H+ + N1-Acetylspermidine  (cytosol)

superpathway of phospholipid biosynthesis I (bacteria)
1. stearoyl-glycerol-3-phosphate O-acyltransferase, EC 2.3.1.15
   Glycerol-3-phosphate + strcoa -> CoA + 1-octadecanoyl-sn-glycerol 3-phosphate  (cytosol)

Flavone and flavonol biosynthesis
1. beta-D-glucuronoside glucuronosohydrolase, EC 3.2.1.31
   H2O + Luteolin 7-O-[beta-D-glucuronosyl-(1->2)-beta-D-glucuronide]-4'-O-beta-D- glucuronide -> Glucuronate + Luteolin 7-O-beta-D-diglucuronide  (cytosol)

Arachidonic acid metabolism
1. (5-Glutamyl)-peptide:amino-acid 5-glutamyltransferase, EC 2.3.2.2
   Leukotriene C4 + Amino acid <-> LTD4 + 5-L-Glutamyl amino acid  (cytosol)

ketogluconate metabolism
1. 2-dehydro-L-idonate:NADP+ 5-oxidoreductase, EC 1.1.1.274
   NADP + L-Sorbosonate <-> NADPH + H+ + 2,5-diketo-D-gluconate  (cytosol)

ATP biosynthesis
1. ATP synthase (four protons for one ATP) (periplasm), EC 3.6.3.14, 7.1.2.2
   ADP [cytosol] + Phosphate [cytosol] + 4 H+ [extracellularC] -> H2O [cytosol] + ATP [cytosol] + 3 H+ [cytosol]

L-leucine degradation I
1. 4-Methyl-2-oxopentanoate:NAD+ oxidoreductase, EC 1.2.1.25
   ADP + Phosphate + Isovaleryl-CoA -> ATP + CoA + Isovaleric acid  (cytosol)